Organism: Beta vulgaris
Source: MapMan bin assignment (PLAZA 5.0)

Genes assigned to this bin (1):
- EL10Ac6g15321

MapMan bin: DNA damage response > base excision repair (BER) > flap structure-specific endonuclease (FEN1)
Identifier: 14.5.8
Parent bin: DNA damage response > base excision repair (BER)
